KBase model GCF_000013725.1: Glyoxylate and dicarboxylate metabolism
Organism: Methanococcoides burtonii DSM 6242
3 reactions and 4 genes.
The model file names no subsystems; reactions are grouped by the subsystem or pathway that their identifiers have in BiGG, VMH, KEGG or MetaCyc, so a group may be only a fragment of its pathway.

- Tartrate -> H2O + Oxaloacetate in the cytosol. (R,R)-tartrate hydro-lyase (oxaloacetate-forming) (EC 4.2.1.32), encoded by MBUR_RS01280 or MBUR_RS01275.
- 2 H2O2 <-> 2 H2O + O2 in the cytosol. hydrogen-peroxide:hydrogen-peroxide oxidoreductase (EC 1.11.1.21, 1.11.1.6), encoded by MBUR_RS02650.
- NAD + Formate -> NADH + CO2 in the cytosol. Formate:NAD+ oxidoreductase (EC 1.17.1.9, 1.2.1.2), encoded by fdhD.